MapMan bin: Cell cycle organisation > germline development
Species: Quercus lobata
Database: MapMan bin assignment (PLAZA 5.0)
Identifier: 13.7
Parent bin: Cell cycle organisation
Child terms with annotated genes: Cell cycle organisation > germline development > male germ cell division (8); Cell cycle organisation > germline development > gamete fusion (12); Cell cycle organisation > germline development > central cell fertilization (1); Cell cycle organisation > germline development > embryogenesis (10)

Cell cycle organisation > germline development > male germ cell division (8):
- LOC115989602 (E3 ubiquitin-protein ligase APD2-like)
- QL04p033420
- LOC115982807 (uncharacterized LOC115982807)
- QL11p055621
- LOC115953278 (E3 ubiquitin-protein ligase APD2-like)
- LOC115982778 (uncharacterized LOC115982778)
- QL11p055917
- LOC115973973 (RING/U-box superfamily protein)

Cell cycle organisation > germline development > gamete fusion (12):
LOC115966657 QL06p031121 LOC115950121 QL01p017816 QL10p018398 LOC115964457 GEX2 QL06p031114 HAP2 QL10p018379 LOC115981336 QL10p018395

Cell cycle organisation > germline development > central cell fertilization (1):
GLC

Cell cycle organisation > germline development > embryogenesis (10):
LOC115963978, LOC115976293, QL01p032763, QL02p053130, QL02p059844, QL07p026688, QL08p029080, QL09p034880, RHF1A, RHF2A
